# Lipid metabolism > fatty acid biosynthesis > acetyl-CoA carboxylation > polymeric acetyl-CoA carboxylase complex > carboxyltransferase subunit alpha

Organism: Durio zibethinus
Source: MapMan bin assignment (PLAZA 5.0)

Genes assigned to this bin (3):
- Duzib093G0767
- Duzib128G0471
- Duzib138G0954

Identifier: 5.1.3.2.1
Parent bin: Lipid metabolism > fatty acid biosynthesis > acetyl-CoA carboxylation > polymeric acetyl-CoA carboxylase complex
